Inositol phosphate metabolism in Brucella suis biovar 1 (strain 1330)
Subsystem of Path2Models BMID000000140790, a genome-scale metabolic model of Brucella suis biovar 1 (strain 1330). It holds 10 reactions and 9 genes.
The model assigns no subsystems; reactions are grouped by the KEGG pathway of their KEGG reaction, so a group may be only a fragment of its pathway. Arrows are two-way because the pipeline did not curate directions.

- glycerone phosphate <=> D-glyceraldehyde 3-phosphate in the intracellular. D-glyceraldehyde-3-phosphate aldose-ketose-isomerase (EC 5.3.1.1), encoded by tpiA [BR1138] or BR_RS14105 [BRA0869].
- H2O + 1D-myo-inositol 3-phosphate(2-) <=> myo-inositol + phosphate in the intracellular. 1D-myo-Inositol 3-phosphate phosphohydrolase (EC 3.1.3.25), encoded by BR_RS07915 [BR1711] or BR_RS11035 [BRA0212] or BR_RS13395 [BRA0717].
- H(+) + NADH(2-) + 2,4,6/3,5-pentahydroxycyclohexanone <=> myo-inositol + NAD(+) in the intracellular. myo-Inositol:NAD+ 2-oxidoreductase (EC 1.1.1.18), encoded by iolG [BRA0711].
- H2O + 1D-myo-inositol 4-phosphate(2-) <=> myo-inositol + phosphate in the intracellular. 1D-myo-Inositol 4-phosphate phosphohydrolase (EC 3.1.3.25), encoded by BR_RS07915 [BR1711] or BR_RS11035 [BRA0212] or BR_RS13395 [BRA0717].
- H2O + 1D-myo-inositol 1-phosphate(2-) <=> myo-inositol + phosphate in the intracellular. 1D-myo-Inositol 1-phosphate phosphohydrolase (EC 3.1.3.25), encoded by BR_RS07915 [BR1711] or BR_RS11035 [BRA0212] or BR_RS13395 [BRA0717].
- CoA + 3-oxopropanoate + NAD(+) <=> NADH(2-) + CO(2) + acetyl-CoA(4-) in the intracellular. 3-Oxopropanoate:NAD+ oxidoreductase (decarboxylating, CoA-acetylating) (EC 1.2.1.-, 1.2.1.18, 1.2.1.27), encoded by BR_RS08415 [BR1832].
- CO(2) + acetyl-CoA(4-) + NADPH <=> CoA + 3-oxopropanoate + NADP(+) in the intracellular. 3-Oxopropanoate:NADP+ oxidoreductase (decarboxylating, CoA-acetylating) (EC 1.2.1.-, 1.2.1.18), encoded by BR_RS08415 [BR1832].
- H(+) + NADH(2-) + 2D-2,3,5/4,6-pentahydroxycyclohexanone <=> 1D-chiro-inositol + NAD(+) in the intracellular. D-chiro-inositol:NAD+ oxidoreductase (EC 1.1.1.18, 1.1.1.n6), encoded by iolG [BRA0711].
- H(+) + 3D-3,5/4-trihydroxycyclohexane-1,2-dione + H2O <=> 2,4,6/3,5-pentahydroxycyclohexanone in the intracellular. 2,4,6/3,5-Pentahydroxycyclohexanone hydro-lyase (EC 4.2.1.44), encoded by iolE [BRA0715].
- H(+) + 3D-3,5/4-trihydroxycyclohexane-1,2-dione + H2O <=> H(+) + 5-deoxy-D-glucuronate in the intracellular. 3D-(3,5/4)-Trihydroxycyclohexane-1,2-dione acylhydrolase (decyclizing) (EC 3.7.1.-, 3.7.1.n2), encoded by iolD [BRA0714].